Pathway: Purine metabolism - Chryseotalea sp. WA131a
KEGG pathway chrw00230
Organism: Chryseotalea sp. WA131a (Prokaryotes > Bacteria > Bacteroidota > Chryseotalea)
The steps and any description are KEGG's general ones. This genome's genes are matched to them by orthology.
Only part of this genome's gene assignments is listed here.
Class: Metabolism > Nucleotide metabolism

De novo purine biosynthesis, PRPP + glutamine => IMP (module M00048, complete in this genome)
1. 5-Phospho-alpha-D-ribose 1-diphosphate + L-Glutamine => 5-Phosphoribosylamine. Reaction R01072.
2. 5-Phosphoribosylamine => 5'-Phosphoribosylglycinamide. ATP + 5-Phosphoribosylamine + Glycine <=> ADP + Orthophosphate + 5'-Phosphoribosylglycinamide (R04144, EC 6.3.4.13). Catalysed by phosphoribosylamine---glycine ligase: purD (KA713_13065).
3. 5'-Phosphoribosylglycinamide => 5'-Phosphoribosyl-N-formylglycinamide. 10-Formyltetrahydrofolate + 5'-Phosphoribosylglycinamide <=> Tetrahydrofolate + 5'-Phosphoribosyl-N-formylglycinamide (R04325, EC 2.1.2.2). Catalysed by phosphoribosylglycinamide formyltransferase 1: purN (KA713_17565). Alternatively: Formate + ATP + 5'-Phosphoribosylglycinamide <=> ADP + Orthophosphate + 5'-Phosphoribosyl-N-formylglycinamide (R06974, EC 6.3.1.21). Catalysed by phosphoribosylglycinamide formyltransferase 2: purT (KA713_02400).
4. 5'-Phosphoribosyl-N-formylglycinamide => 2-(Formamido)-N1-(5'-phosphoribosyl)acetamidine. ATP + 5'-Phosphoribosyl-N-formylglycinamide + L-Glutamine + H2O <=> ADP + Orthophosphate + 2-(Formamido)-N1-(5'-phosphoribosyl)acetamidine + L-Glutamate (R04463, EC 6.3.5.3). Catalysed by phosphoribosylformylglycinamidine synthase: purL (KA713_08170).
5. 2-(Formamido)-N1-(5'-phosphoribosyl)acetamidine => Aminoimidazole ribotide. ATP + 2-(Formamido)-N1-(5'-phosphoribosyl)acetamidine <=> ADP + Orthophosphate + Aminoimidazole ribotide (R04208, EC 6.3.3.1). Catalysed by phosphoribosylformylglycinamidine cyclo-ligase: KA713_12800.
6. Aminoimidazole ribotide => 5-Carboxyamino-1-(5-phospho-D-ribosyl)imidazole. Reaction R07404.
7. 5-Carboxyamino-1-(5-phospho-D-ribosyl)imidazole <=> 1-(5-Phospho-D-ribosyl)-5-amino-4-imidazolecarboxylate (R07405, EC 5.4.99.18). Catalysed by 5-(carboxyamino)imidazole ribonucleotide mutase: purE (KA713_16850).
8. 1-(5-Phospho-D-ribosyl)-5-amino-4-imidazolecarboxylate <=> 1-(5'-Phosphoribosyl)-5-amino-4-(N-succinocarboxamide)-imidazole. Reaction R04591.
9. 1-(5'-Phosphoribosyl)-5-amino-4-(N-succinocarboxamide)-imidazole <=> 1-(5'-Phosphoribosyl)-5-amino-4-imidazolecarboxamide. 1-(5'-Phosphoribosyl)-5-amino-4-(N-succinocarboxamide)-imidazole <=> Fumarate + 1-(5'-Phosphoribosyl)-5-amino-4-imidazolecarboxamide (R04559, EC 4.3.2.2). Catalysed by adenylosuccinate lyase: purB (KA713_07050).
10. 1-(5'-Phosphoribosyl)-5-amino-4-imidazolecarboxamide => 1-(5'-Phosphoribosyl)-5-formamido-4-imidazolecarboxamide. 10-Formyltetrahydrofolate + 1-(5'-Phosphoribosyl)-5-amino-4-imidazolecarboxamide <=> Tetrahydrofolate + 1-(5'-Phosphoribosyl)-5-formamido-4-imidazolecarboxamide (R04560, EC 2.1.2.3). Catalysed by phosphoribosylaminoimidazolecarboxamide formyltransferase / IMP cyclohydrolase: purH (KA713_13010).
11. 1-(5'-Phosphoribosyl)-5-formamido-4-imidazolecarboxamide <=> IMP. IMP + H2O <=> 1-(5'-Phosphoribosyl)-5-formamido-4-imidazolecarboxamide (R01127, EC 3.5.4.10). Catalysed by phosphoribosylaminoimidazolecarboxamide formyltransferase / IMP cyclohydrolase: purH.

Guanine ribonucleotide biosynthesis, IMP => GDP,GTP (module M00050, partly present)
1. IMP => Xanthosine 5'-phosphate. IMP + NAD+ + H2O <=> Xanthosine 5'-phosphate + NADH + H+ (R01130, EC 1.1.1.205). Catalysed by IMP dehydrogenase: guaB (KA713_17730).
2. Xanthosine 5'-phosphate => GMP. ATP + Xanthosine 5'-phosphate + Ammonia <=> AMP + Diphosphate + GMP (R01230, EC 6.3.5.2). Catalysed by GMP synthase (glutamine-hydrolysing): guaA (KA713_06295). Alternatively: ATP + Xanthosine 5'-phosphate + L-Glutamine + H2O <=> AMP + Diphosphate + GMP + L-Glutamate (R01231, EC 6.3.5.2). Catalysed by GMP synthase (glutamine-hydrolysing): guaA.
3. GMP <=> GDP. ATP + GMP <=> ADP + GDP (R00332, EC 2.7.4.8). Catalysed by guanylate kinase: gmk (KA713_13170).
4. GDP <=> GTP. Reaction R00330.

Further reactions
  IMP => Inosine. IMP + H2O <=> Inosine + Orthophosphate (R01126, EC 3.1.3.5). Catalysed by 5'-nucleotidase: KA713_20120; 5'/3'-nucleotidase: surE (KA713_20235).
  AMP => Adenosine. AMP + H2O <=> Adenosine + Orthophosphate (R00183, EC 3.1.3.5). Catalysed by 5'-nucleotidase: KA713_20120; 5'/3'-nucleotidase: surE.
  N6-(1,2-Dicarboxyethyl)-AMP => AMP. N6-(1,2-Dicarboxyethyl)-AMP <=> Fumarate + AMP (R01083, EC 4.3.2.2). Catalysed by adenylosuccinate lyase: purB.
  GMP => Guanosine. GMP + H2O <=> Guanosine + Orthophosphate (R01227, EC 3.1.3.5). Catalysed by 5'-nucleotidase: KA713_20120; 5'/3'-nucleotidase: surE.
  Hypoxanthine => IMP. IMP + Diphosphate <=> Hypoxanthine + 5-Phospho-alpha-D-ribose 1-diphosphate (R01132, EC 2.4.2.8). Catalysed by hypoxanthine phosphoribosyltransferase: hpt (KA713_18290).
  Deoxyadenosine => dAMP. ATP + Deoxyadenosine <=> ADP + dAMP (R02089, EC 2.7.1.76). Catalysed by deoxyadenosine/deoxycytidine kinase: KA713_14645.
  dAMP <=> Deoxyadenosine. dAMP + H2O <=> Deoxyadenosine + Orthophosphate (R02088, EC 3.1.3.5). Catalysed by 5'-nucleotidase: KA713_20120; 5'/3'-nucleotidase: surE.
  Xanthine => Xanthosine 5'-phosphate. Xanthosine 5'-phosphate + Diphosphate <=> Xanthine + 5-Phospho-alpha-D-ribose 1-diphosphate (R02142, EC 2.4.2.8). Catalysed by hypoxanthine phosphoribosyltransferase: hpt.
  Xanthosine 5'-phosphate => Xanthosine. Xanthosine 5'-phosphate + H2O <=> Xanthosine + Orthophosphate (R02719, EC 3.1.3.5). Catalysed by 5'-nucleotidase: KA713_20120; 5'/3'-nucleotidase: surE.
  Guanine => GMP. GMP + Diphosphate <=> Guanine + 5-Phospho-alpha-D-ribose 1-diphosphate (R01229, EC 2.4.2.8). Catalysed by hypoxanthine phosphoribosyltransferase: hpt.
  dGTP => dGMP. dGTP + H2O <=> dGMP + Diphosphate (R01855, EC 3.6.1.-). Catalysed by XTP/dITP diphosphohydrolase: rdgB (KA713_17690).
  dGMP <=> Deoxyguanosine. dGMP + H2O <=> Deoxyguanosine + Orthophosphate (R01968, EC 3.1.3.5). Catalysed by 5'-nucleotidase: KA713_20120; 5'/3'-nucleotidase: surE.
  dGMP <=> dGDP. ATP + dGMP <=> ADP + dGDP (R02090, EC 2.7.4.8). Catalysed by guanylate kinase: gmk.
  N6-Succino-2-amino-2'-deoxyadenylate => dZMP. N6-Succino-2-amino-2'-deoxyadenylate <=> dZMP + Fumarate (R12851, EC 4.3.2.2). Catalysed by adenylosuccinate lyase: purB.
  dZMP => dZDP. dZMP + ATP <=> dZDP + ADP (R12852, EC 2.7.4.8). Catalysed by guanylate kinase: gmk.
  GTP => Guanosine 3'-diphosphate 5'-triphosphate. ATP + GTP <=> AMP + Guanosine 3'-diphosphate 5'-triphosphate (R00429, EC 2.7.6.5). Catalysed by GTP diphosphokinase / guanosine-3',5'-bis(diphosphate) 3'-diphosphatase: KA713_18970.
  Guanosine 3',5'-bis(diphosphate) <=> GDP. Guanosine 3',5'-bis(diphosphate) + H2O <=> GDP + Diphosphate (R00336, EC 3.1.7.2). Catalysed by GTP diphosphokinase / guanosine-3',5'-bis(diphosphate) 3'-diphosphatase: KA713_18970.
  ITP => IMP. ITP + H2O <=> IMP + Diphosphate (R00720, EC 3.6.1.66). Catalysed by XTP/dITP diphosphohydrolase: rdgB.
  XTP => Xanthosine 5'-phosphate. XTP + H2O <=> Xanthosine 5'-phosphate + Diphosphate (R02720, EC 3.6.1.66). Catalysed by XTP/dITP diphosphohydrolase: rdgB.
  dITP => 2'-Deoxyinosine 5'-phosphate. dITP + H2O <=> 2'-Deoxyinosine 5'-phosphate + Diphosphate (R03531, EC 3.6.1.66). Catalysed by XTP/dITP diphosphohydrolase: rdgB.
  3'-AMP => Adenosine. 3'-AMP + H2O <=> Adenosine + Orthophosphate (R01562, EC 3.1.3.6). Catalysed by 5'/3'-nucleotidase: surE.
  Guanosine 3'-phosphate => Guanosine. Guanosine 3'-phosphate + H2O <=> Guanosine + Orthophosphate (R02148, EC 3.1.3.6). Catalysed by 5'/3'-nucleotidase: surE.

Modules complete in this genome
  De novo purine biosynthesis, PRPP + glutamine => IMP (M00048)
  Adenine ribonucleotide biosynthesis, IMP => ADP,ATP (M00049)
